Organism: Aquipseudomonas alcaligenes NBRC 14159. Proteins placed by automatic annotation (unreviewed entries).

Member: GDP-mannose 6-dehydrogenase (EC 1.1.1.132). Genes: algD (PA6_007_00560, U2ZJK1)
  GDP-alpha-D-mannose + 2 NAD(+) + H2O = GDP-alpha-D-mannuronate + 2 NADH + 3 H(+) [RHEA:21728]
Member: mannuronan 5-epimerase (EC 5.1.3.37). Genes: PA6_007_00610 (U2ZJK6)
  [(1->4)-beta-D-mannuronosyl](n) = [alginate](n) [RHEA:45572]
Other members. Genes: PA6_002_00740 (U2YZA3), PA6_007_00620 (U2Z1N9), PA6_002_00730 (U2ZHA9), PA6_002_00750 (U2ZII9), PA6_005_01300 (U2ZJM9), PA6_007_00630 (U2ZKV0), PA6_046_00040 (U2ZTE1), algI (PA6_002_00720, U3AT33), PA6_002_00770 (U3AT38), PA6_005_01320 (U3AU88), PA6_007_00650 (U3AVI5), PA6_005_01310 (U3B2U3), PA6_007_00640 (U3B435)

Pathway: alginate biosynthesis (glycan biosynthesis) in Aquipseudomonas alcaligenes NBRC 14159.
